Glycerolipid metabolism in Mystacornis crossleyi

Class: Lipid metabolism. Proteins placed by automatic annotation (unreviewed entries).

Member: diacylglycerol kinase (ATP) (EC 2.7.1.107). Genes: Dgkd_0 (MYSCRO_R02093, A0A7L2SJS2)
  a 1,2-diacyl-sn-glycerol + ATP = a 1,2-diacyl-sn-glycero-3-phosphate + ADP + H(+) [RHEA:10272]
  1,2-di-(9Z-octadecenoyl)-sn-glycerol + ATP = 1,2-di-(9Z-octadecenoyl)-sn-glycero-3-phosphate + ADP + H(+) [RHEA:40327]
Member: diacylglycerol kinase (ATP) (EC 2.7.1.107). Genes: Dgki (MYSCRO_R08999, A0A7L2SNZ6)
  a 1,2-diacyl-sn-glycerol + ATP = a 1,2-diacyl-sn-glycero-3-phosphate + ADP + H(+) [RHEA:10272]
  1,2-di-(9Z-octadecenoyl)-sn-glycerol + ATP = 1,2-di-(9Z-octadecenoyl)-sn-glycero-3-phosphate + ADP + H(+) [RHEA:40327]
  1-octadecanoyl-2-(5Z,8Z,11Z,14Z-eicosatetraenoyl)-sn-glycerol + ATP = 1-octadecanoyl-2-(5Z,8Z,11Z,14Z-eicosatetraenoyl)-sn-glycero-3-phosphate + ADP + H(+) [RHEA:40323]
Member: diacylglycerol kinase (ATP) (EC 2.7.1.107); alkylglycerol kinase (EC 2.7.1.93). Genes: Dgkq (MYSCRO_R02940, A0A7L2SBI2)
  a 1,2-diacyl-sn-glycerol + ATP = a 1,2-diacyl-sn-glycero-3-phosphate + ADP + H(+) [RHEA:10272]
  1,2-di-(9Z-octadecenoyl)-sn-glycerol + ATP = 1,2-di-(9Z-octadecenoyl)-sn-glycero-3-phosphate + ADP + H(+) [RHEA:40327]
  1-octadecanoyl-2-(5Z,8Z,11Z,14Z-eicosatetraenoyl)-sn-glycerol + ATP = 1-octadecanoyl-2-(5Z,8Z,11Z,14Z-eicosatetraenoyl)-sn-glycero-3-phosphate + ADP + H(+) [RHEA:40323]
  a 1-O-alkyl-sn-glycerol + ATP = a 1-O-alkyl-sn-glycero-3-phosphate + ADP + H(+) [RHEA:16937]
  1-O-alkyl-2-acyl-sn-glycerol + ATP = 1-O-alkyl-2-acyl-sn-glycero-3-phosphate + ADP + H(+) [RHEA:44072]
  1-O-hexadecyl-sn-glycerol + ATP = 1-O-hexadecyl-sn-glycero-3-phosphate + ADP + H(+) [RHEA:41672]
  1-O-hexadecyl-2-acetyl-sn-glycerol + ATP = 1-O-hexadecyl-2-acetyl-sn-glycero-3-phosphate + ADP + H(+) [RHEA:41676]
Member: diacylglycerol kinase (ATP) (EC 2.7.1.107); alkylglycerol kinase (EC 2.7.1.93). Genes: Dgkz (MYSCRO_R08885, A0A7L2SDK6)
  a 1,2-diacyl-sn-glycerol + ATP = a 1,2-diacyl-sn-glycero-3-phosphate + ADP + H(+) [RHEA:10272]
  1,2-di-(9Z-octadecenoyl)-sn-glycerol + ATP = 1,2-di-(9Z-octadecenoyl)-sn-glycero-3-phosphate + ADP + H(+) [RHEA:40327]
  1-octadecanoyl-2-(5Z,8Z,11Z,14Z-eicosatetraenoyl)-sn-glycerol + ATP = 1-octadecanoyl-2-(5Z,8Z,11Z,14Z-eicosatetraenoyl)-sn-glycero-3-phosphate + ADP + H(+) [RHEA:40323]
  1,2-didecanoyl-sn-glycerol + ATP = 1,2-didecanoyl-sn-glycero-3-phosphate + ADP + H(+) [RHEA:43428]
  1-O-hexadecyl-2-acetyl-sn-glycerol + ATP = 1-O-hexadecyl-2-acetyl-sn-glycero-3-phosphate + ADP + H(+) [RHEA:41676]
  1-O-hexadecyl-sn-glycerol + ATP = 1-O-hexadecyl-sn-glycero-3-phosphate + ADP + H(+) [RHEA:41672]
  a 1-O-alkyl-sn-glycerol + ATP = a 1-O-alkyl-sn-glycero-3-phosphate + ADP + H(+) [RHEA:16937]
  1-O-alkyl-2-acyl-sn-glycerol + ATP = 1-O-alkyl-2-acyl-sn-glycero-3-phosphate + ADP + H(+) [RHEA:44072]
  1-O-hexadecyl-2-(9Z-octadecenoyl)-sn-glycerol + ATP = 1-O-hexadecyl-2-(9Z-octadecenoyl)-sn-glycero-3-phosphate + ADP + H(+) [RHEA:40407]
  1-O-hexadecyl-2-(5Z,8Z,11Z,14Z-eicosatetraenoyl)-sn-glycerol + ATP = 1-O-hexadecyl-2-(5Z,8Z,11Z,14Z-eicosatetraenoyl)-sn-glycero-3-phosphate + ADP + H(+) [RHEA:40403]
  1-hexadecanoyl-2-(9Z-octadecenoyl)-sn-glycerol + ATP = 1-hexadecanoyl-2-(9Z-octadecenoyl)-sn-glycero-3-phosphate + ADP + H(+) [RHEA:43416]
  1-eicosanoyl-2-(5Z,8Z,11Z,14Z)-eicosatetraenoyl-sn-glycerol + ATP = 1-eicosanoyl-2-(5Z,8Z,11Z,14Z)-eicosatetraenoyl-sn-glycero-3-phosphate + ADP + H(+) [RHEA:40331]
  1,2-di-(5Z,8Z,11Z,14Z)-eicosatetraenoyl-sn-glycerol + ATP = 1,2-di-(5Z,8Z,11Z,14Z)-eicosatetraenoyl-sn-glycero-3-phosphate + ADP + H(+) [RHEA:40351]
  1-hexadecanoyl-2-(5Z,8Z,11Z,14Z-eicosatetraenoyl)-sn-glycerol + ATP = 1-hexadecanoyl-2-(5Z,8Z,11Z,14Z-eicosatetraenoyl)-sn-glycero-3-phosphate + ADP + H(+) [RHEA:40335]
  1,2-ditetradecanoyl-sn-glycerol + ATP = 1,2-ditetradecanoyl-sn-glycero-3-phosphate + ADP + H(+) [RHEA:43444]
  1-(9Z-octadecenoyl)-2-hexadecanoyl-sn-glycerol + ATP = 1-(9Z)-octadecenoyl-2-hexadecanoyl-sn-glycero-3-phosphate + ADP + H(+) [RHEA:43420]
  1-octadecanoyl-2-(9Z-octadecenoyl)-sn-glycerol + ATP = 1-octadecanoyl-2-(9Z-octadecenoyl)-sn-glycero-3-phosphate + ADP + H(+) [RHEA:43424]
  1-octadecanoyl-2-(4Z,7Z,10Z,13Z,16Z,19Z-docosahexaenoyl)-sn-glycerol + ATP = 1-octadecanoyl-2-(4Z,7Z,10Z,13Z,16Z,19Z-docosahexaenoyl)-sn-glycero-3-phosphate + ADP + H(+) [RHEA:40359]
Member: diacylglycerol kinase (ATP) (EC 2.7.1.107). Genes: Dgke (MYSCRO_R06873, A0A7L2SKJ6)
  a 1,2-diacyl-sn-glycerol + ATP = a 1,2-diacyl-sn-glycero-3-phosphate + ADP + H(+) [RHEA:10272]
  1,2-di-(9Z-octadecenoyl)-sn-glycerol + ATP = 1,2-di-(9Z-octadecenoyl)-sn-glycero-3-phosphate + ADP + H(+) [RHEA:40327]
  1-octadecanoyl-2-(9Z,12Z)-octadecadienoyl-sn-glycerol + ATP = 1-octadecanoyl-2-(9Z,12Z-octadecadienoyl)-sn-glycero-3-phosphate + ADP + H(+) [RHEA:40339]
  1-hexadecanoyl-2-(5Z,8Z,11Z,14Z-eicosatetraenoyl)-sn-glycerol + ATP = 1-hexadecanoyl-2-(5Z,8Z,11Z,14Z-eicosatetraenoyl)-sn-glycero-3-phosphate + ADP + H(+) [RHEA:40335]
  1-eicosanoyl-2-(5Z,8Z,11Z,14Z)-eicosatetraenoyl-sn-glycerol + ATP = 1-eicosanoyl-2-(5Z,8Z,11Z,14Z)-eicosatetraenoyl-sn-glycero-3-phosphate + ADP + H(+) [RHEA:40331]
  1,2-di-(5Z,8Z,11Z,14Z)-eicosatetraenoyl-sn-glycerol + ATP = 1,2-di-(5Z,8Z,11Z,14Z)-eicosatetraenoyl-sn-glycero-3-phosphate + ADP + H(+) [RHEA:40351]
  1,2-di-(9Z,12Z-octadecadienoyl)-sn-glycerol + ATP = 1,2-di-(9Z,12Z-octadecadienoyl)-sn-glycero-3-phosphate + ADP + H(+) [RHEA:40355]
Member: diacylglycerol kinase (ATP) (EC 2.7.1.107); acylglycerol kinase (EC 2.7.1.94); ceramide kinase (EC 2.7.1.138). Genes: Agk (MYSCRO_R05153, A0A7L2S703)
  1,2-di-(9Z-octadecenoyl)-sn-glycerol + ATP = 1,2-di-(9Z-octadecenoyl)-sn-glycero-3-phosphate + ADP + H(+) [RHEA:40327]
  a 1,2-diacyl-sn-glycerol + ATP = a 1,2-diacyl-sn-glycero-3-phosphate + ADP + H(+) [RHEA:10272]
  a monoacylglycerol + ATP = a monoacyl-sn-glycero-3-phosphate + ADP + H(+) [RHEA:19293]
  a 1-acyl-sn-glycerol + ATP = a 1-acyl-sn-glycero-3-phosphate + ADP + H(+) [RHEA:33747]
  1-(5Z,8Z,11Z,14Z-eicosatetraenoyl)-sn-glycerol + ATP = 1-(5Z,8Z,11Z,14Z-eicosatetraenoyl)-sn-glycero-3-phosphate + ADP + H(+) [RHEA:43328]
  1-(9Z-octadecenoyl)-sn-glycerol + ATP = 1-(9Z-octadecenoyl)-sn-glycero-3-phosphate + ADP + H(+) [RHEA:41079]
  1-hexadecanoyl-sn-glycerol + ATP = 1-hexadecanoyl-sn-glycero-3-phosphate + ADP + H(+) [RHEA:43308]
  N-(hexanoyl)sphing-4-enine + ATP = N-hexanoylsphing-4-enine 1-phosphate + ADP + H(+) [RHEA:43312]
  2-(5Z,8Z,11Z,14Z-eicosatetraenoyl)-glycerol + ATP = 2-(5Z,8Z,11Z,14Z-eicosatetraenoyl)-sn-glycero-3-phosphate + ADP + H(+) [RHEA:43316]
  a 2-acylglycerol + ATP = a 2-acyl-sn-glycerol 3-phosphate + ADP + H(+) [RHEA:39847]
  an N-acylsphing-4-enine + ATP = an N-acylsphing-4-enine 1-phosphate + ADP + H(+) [RHEA:17929]
